Organism: Tripterygium wilfordii
Source: MapMan bin assignment (PLAZA 5.0)

Genes assigned to this bin (3):
- TWI14G1217
- TWI23G0798
- TWI59G1284

MapMan bin: Cell cycle organisation > cytokinesis > preprophase microtubule organization > microtubule orientation regulator (CLASP)
Identifier: 13.4.1.4
Parent bin: Cell cycle organisation > cytokinesis > preprophase microtubule organization
